MapMan bin: RNA biosynthesis > RNA polymerase I-dependent transcription > basal transcription factor (TFIa/RRN3)
Species: Oropetium thomaeum
Database: MapMan bin assignment (PLAZA 5.0)
Identifier: 15.2.1
Parent bin: RNA biosynthesis > RNA polymerase I-dependent transcription

Genes assigned to this bin (2):
- Ot_Chr2_g16207
- Ot_Chr1_gn31413
